A KEGG organism pathway
Organism: Chryseobacterium taihuense (Prokaryotes > Bacteria > Bacteroidota > Chryseobacterium)
The steps and any description are KEGG's general ones. This genome's genes are matched to them by orthology.
Only part of this genome's gene assignments is listed here.

Reaction sequence 1
(1) UDP-glucose <=> UDP-alpha-D-galactose (R00291, EC 5.1.3.2). Catalysed by UDP-glucose 4-epimerase: galE_1 (NCTC12078_00414).
(2) UDP-alpha-D-galactose <=> UDP-alpha-D-galactofuranose (R00505, EC 5.4.99.9). Catalysed by UDP-galactopyranose mutase: rfbD (NCTC12078_01246).

Further reactions
* D-Tagatose 6-phosphate <=> D-Tagatose 1,6-bisphosphate. D-Tagatose 6-phosphate + ATP <=> D-Tagatose 1,6-bisphosphate + ADP (R03236, EC 2.7.1.11). Catalysed by 6-phosphofructokinase 1: pfkA (NCTC12078_02688).
* D-Tagatose 6-phosphate <=> D-Tagatose 1,6-bisphosphate. CTP + D-Tagatose 6-phosphate <=> CDP + D-Tagatose 1,6-bisphosphate (R03237, EC 2.7.1.11). Catalysed by 6-phosphofructokinase 1: pfkA.
* D-Tagatose 6-phosphate <=> D-Tagatose 1,6-bisphosphate. UTP + D-Tagatose 6-phosphate <=> UDP + D-Tagatose 1,6-bisphosphate (R03238, EC 2.7.1.11). Catalysed by 6-phosphofructokinase 1: pfkA.
* D-Tagatose 6-phosphate <=> D-Tagatose 1,6-bisphosphate. ITP + D-Tagatose 6-phosphate <=> IDP + D-Tagatose 1,6-bisphosphate (R03239, EC 2.7.1.11). Catalysed by 6-phosphofructokinase 1: pfkA.
* alpha-D-Glucose <=> alpha-D-Glucose 6-phosphate. ATP + alpha-D-Glucose <=> ADP + alpha-D-Glucose 6-phosphate (R01786, EC 2.7.1.2). Catalysed by glucokinase: glk (NCTC12078_03479); glucokinase: glcK (NCTC12078_02077).
* D-Glucose 1-phosphate <=> alpha-D-Glucose 6-phosphate (R00959, EC 5.4.2.2). Catalysed by phosphoglucomutase: pgcA (NCTC12078_00655).

The pathway described above: Galactose metabolism - Chryseobacterium taihuense
KEGG pathway ctai00052
Class: Metabolism > Carbohydrate metabolism

Modules complete in this genome
* UDP-Galf biosynthesis, UDP-Glc => UDP-Galf (M01004)
